A KEGG organism pathway
Organism: Alkalibacter rhizosphaerae (Prokaryotes > Bacteria > Clostridia > Alkalibacter)
Derived from the reference map by orthology, which does not show that the pathway is active here.

## Reactions
* 1-Acyl-sn-glycerol 3-phosphate => Phosphatidate. Phosphatidate + CoA <=> 1-Acyl-sn-glycerol 3-phosphate + Acyl-CoA (R02241, EC 2.3.1.51). Catalysed by 1-acyl-sn-glycerol-3-phosphate acyltransferase: J0B03_02140.
* Glycerol => sn-Glycerol 3-phosphate. ATP + Glycerol <=> ADP + sn-Glycerol 3-phosphate (R00847, EC 2.7.1.30). Catalysed by glycerol kinase: glpK (J0B03_00400).
* Acyl phosphate + sn-Glycerol 3-phosphate => 1-Acyl-sn-glycerol 3-phosphate. Acyl phosphate + sn-Glycerol 3-phosphate <=> 1-Acyl-sn-glycerol 3-phosphate + Orthophosphate (R12241, EC 2.3.1.275). Catalysed by acyl phosphate:glycerol-3-phosphate acyltransferase: plsY (J0B03_10970).
* 1,2-Diacyl-sn-glycerol => Phosphatidate. ATP + 1,2-Diacyl-sn-glycerol <=> ADP + Phosphatidate (R02240, EC 2.7.1.107). Catalysed by diacylglycerol kinase (ATP): J0B03_02655.
* 1,2-Diacyl-sn-glycerol => 3-D-Glucosyl-1,2-diacylglycerol. UDP-glucose + 1,2-Diacyl-sn-glycerol <=> UDP + 3-D-Glucosyl-1,2-diacylglycerol (R02689, EC 2.4.1.315). Catalysed by processive 1,2-diacylglycerol beta-glucosyltransferase: J0B03_08425, J0B03_11935.
* 3-D-Glucosyl-1,2-diacylglycerol => Diglucosyldiacylglycerol. 3-D-Glucosyl-1,2-diacylglycerol + UDP-glucose <=> Diglucosyldiacylglycerol + UDP (R04377, EC 2.4.1.315). Catalysed by processive 1,2-diacylglycerol beta-glucosyltransferase: J0B03_08425, J0B03_11935.
* Diglucosyldiacylglycerol => Glycerophosphoglycoglycerolipid. Phosphatidylglycerol + Diglucosyldiacylglycerol <=> 1,2-Diacyl-sn-glycerol + Glycerophosphoglycoglycerolipid (R05081, EC 2.7.8.20). Catalysed by lipoteichoic acid synthase: J0B03_08080.
* alpha-Kojibiosyldiacylglycerol => Glycerophosphoglycoglycerolipid. Phosphatidylglycerol + alpha-Kojibiosyldiacylglycerol <=> 1,2-Diacyl-sn-glycerol + Glycerophosphoglycoglycerolipid (R10849, EC 2.7.8.20). Catalysed by lipoteichoic acid synthase: J0B03_08080.
* Glycerol <=> Glycerone. Glycerol + NAD+ <=> Glycerone + NADH + H+ (R01034, EC 1.1.1.6). Catalysed by glycerol dehydrogenase: J0B03_04965.
* D-Glyceraldehyde <=> D-Glycerate. D-Glyceraldehyde + NAD+ + H2O <=> D-Glycerate + NADH + H+ (R01752, EC 1.2.1.3). Catalysed by aldehyde dehydrogenase (NAD+): J0B03_08725, J0B03_10690.
* Acyl-[acyl-carrier protein] => Acyl phosphate. Acyl-[acyl-carrier protein] + Orthophosphate <=> Acyl phosphate + Acyl-carrier protein (R12240, EC 2.3.1.274). Catalysed by phosphate acyltransferase: plsX (J0B03_01155).

The pathway described above: Glycerolipid metabolism - Alkalibacter rhizosphaerae
KEGG pathway alka00561
Class: Metabolism > Lipid metabolism
